Organism: Fasciola gigantica. Proteins placed by automatic annotation (unreviewed entries).

Member: gluconokinase (EC 2.7.1.12). Genes: FGIG_11112 (A0A504YPE1)
  D-gluconate + ATP = 6-phospho-D-gluconate + ADP + H(+) [RHEA:19433]

Pathway: D-gluconate degradation (carbohydrate acid metabolism) in Fasciola gigantica.
